# Vesicle trafficking > post-Golgi trafficking > vesicle tethering > RAB5-RAB7-dependent pathway > MON1-CCZ1 RAB7 nucleotide exchange factor complex

Organism: Dioscorea dumetorum
Source: MapMan bin assignment (PLAZA 5.0)

Vesicle trafficking > post-Golgi trafficking > vesicle tethering > RAB5-RAB7-dependent pathway > MON1-CCZ1 RAB7 nucleotide exchange factor complex > component MON1/SAND (1):
- DDU256G0392

Vesicle trafficking > post-Golgi trafficking > vesicle tethering > RAB5-RAB7-dependent pathway > MON1-CCZ1 RAB7 nucleotide exchange factor complex > component CCZ1 (2):
- DDU440G0030
- DDU782G0014

Identifier: 22.3.4.5.5
Parent bin: Vesicle trafficking > post-Golgi trafficking > vesicle tethering > RAB5-RAB7-dependent pathway
Child terms with annotated genes: Vesicle trafficking > post-Golgi trafficking > vesicle tethering > RAB5-RAB7-dependent pathway > MON1-CCZ1 RAB7 nucleotide exchange factor complex > component MON1/SAND (1); Vesicle trafficking > post-Golgi trafficking > vesicle tethering > RAB5-RAB7-dependent pathway > MON1-CCZ1 RAB7 nucleotide exchange factor complex > component CCZ1 (2)
